Tetrahydrofolate interconversion in Prevotella heparinolytica

Class: One-carbon metabolism. Proteins placed by automatic annotation (unreviewed entries).

Member: glycine hydroxymethyltransferase (EC 2.1.2.1). Genes: glyA (EII33_08160, A0A3P2A5E0)
  (6R)-5,10-methylene-5,6,7,8-tetrahydrofolate + glycine + H2O = (6S)-5,6,7,8-tetrahydrofolate + L-serine [RHEA:15481]
Member: methylenetetrahydrofolate reductase (NADH) (EC 1.5.1.54); methylenetetrahydrofolate reductase [NAD(P)H] (EC 1.5.1.20). Genes: metF (EII33_05625, A0A3P2A9B2)
  (6S)-5-methyl-5,6,7,8-tetrahydrofolate + NAD(+) = (6R)-5,10-methylene-5,6,7,8-tetrahydrofolate + NADH + H(+) [RHEA:19821]
Member: methenyltetrahydrofolate cyclohydrolase (EC 3.5.4.9); methylenetetrahydrofolate dehydrogenase (NADP(+)) (EC 1.5.1.5). Genes: folD (EII33_06505, A0A3P2ACE4)
  (6R)-5,10-methenyltetrahydrofolate + H2O = (6R)-10-formyltetrahydrofolate + H(+) [RHEA:23700]
  (6R)-5,10-methylene-5,6,7,8-tetrahydrofolate + NADP(+) = (6R)-5,10-methenyltetrahydrofolate + NADPH [RHEA:22812]
